Fatty Acid Degradation in Phytobacter ursingii
Subsystem of KBase model GCF_001022135.1, a genome-scale metabolic model of Phytobacter ursingii. It holds 4 reactions and 7 genes.
The model file names no subsystems; reactions are grouped by the subsystem or pathway that their identifiers have in BiGG, VMH, KEGG or MetaCyc, so a group may be only a fragment of its pathway.

1. (S)-3-Hydroxybutanoyl-CoA:NAD+ oxidoreductase (rxn01451_c0), EC 1.1.1.211, 1.1.1.35
   NAD + (S)-3-Hydroxybutyryl-CoA <-> NADH + H+ + Acetoacetyl-CoA  (cytosol)
   Genes: AB182_RS12015 and AB182_RS06680 and AB182_RS23930
   KEGG R01975

2. Acetyl-CoA:acetyl-CoA C-acetyltransferase (rxn00178_c0), EC 2.3.1.9
   2 Acetyl-CoA <-> CoA + Acetoacetyl-CoA  (cytosol)
   Genes: (AB182_RS06675 and AB182_RS12020 and AB182_RS23935) or (AB182_RS06675 and AB182_RS04190 and AB182_RS12020 and AB182_RS23935)
   KEGG R00238

3. (S)-3-Hydroxybutanoyl-CoA 3-epimerase (rxn02345_c0), EC 5.1.2.3
   (S)-3-Hydroxybutyryl-CoA <-> (R)-3-Hydroxybutanoyl-CoA  (cytosol)
   Genes: AB182_RS06680 and AB182_RS23930
   KEGG R03276

4. (S)-3-Hydroxybutanoyl-CoA hydro-lyase (rxn02167_c0), EC 4.2.1.-, 4.2.1.17, 4.2.1.55
   (S)-3-Hydroxybutyryl-CoA <-> H2O + Crotonyl-CoA  (cytosol)
   Genes: AB182_RS06680 and AB182_RS23930
   KEGG R03026